Lipid IV(A) biosynthesis in Sedimentisphaera salicampi

Class: Glycolipid biosynthesis. Proteins placed by automatic annotation (unreviewed entries).

Sub-pathway: lipid IV(A) from (3R)-3-hydroxytetradecanoyl-[acyl-carrier-protein] and UDP-N-acetyl-alpha-D-glucosamine
Step 2 of 6: UDP-3-O-acyl-N-acetylglucosamine deacetylase (EC 3.5.1.108); 3-hydroxyacyl-[acyl-carrier-protein] dehydratase (EC 4.2.1.59). Genes: lpxC (STSP1_00035, A0A1W6LIT5)
  a UDP-3-O-[(3R)-3-hydroxyacyl]-N-acetyl-alpha-D-glucosamine + H2O = a UDP-3-O-[(3R)-3-hydroxyacyl]-alpha-D-glucosamine + acetate [RHEA:67816]
  a (3R)-hydroxyacyl-[ACP] = a (2E)-enoyl-[ACP] + H2O [RHEA:13097]
Step 6 of 6: tetraacyldisaccharide 4'-kinase (EC 2.7.1.130). Genes: lpxK (STSP1_00105, A0A1W6LIY0)
  a lipid A disaccharide + ATP = a lipid IVA + ADP + H(+) [RHEA:67840]
